altered reverse cholesterol transport pathway
Chlorocebus sabaeus, Rat Genome Database Pathway Ontology annotations

An impaired pathway of reverse cholesterol transport and efflux can pose a risk for the development of cardiovascular disease. This varies in severity and manifestation depending on which gene in the pathway is affected.

Identifier: PW:0000544
Parent terms: is a altered lipoprotein metabolic pathway; is a reverse cholesterol transport pathway; is a altered cholesterol transport pathway
Evidence codes: ISO sequence orthology

Genes annotated directly (1):
- ABCA1 (ATP binding cassette subfamily A member 1): ISO PMID:11086027
